AMP biosynthesis via salvage pathway in Luteipulveratus halotolerans

Class: Purine metabolism. Proteins placed by automatic annotation (unreviewed entries).

Sub-pathway: AMP from ADP
Step 1 of 1: adenylate kinase (EC 2.7.4.3). Genes: adk (VV01_03475, A0A0L6CND8)
  AMP + ATP = 2 ADP [RHEA:12973]

Sub-pathway: AMP from adenine
Step 1 of 1: adenine phosphoribosyltransferase (EC 2.4.2.7). Genes: apt (VV01_08360, A0A0L6CI15)
  AMP + diphosphate = 5-phospho-alpha-D-ribose 1-diphosphate + adenine [RHEA:16609]
